Pathway: Two-component system - Mycobacterium senriense
KEGG pathway mser02020
Organism: Mycobacterium senriense (Prokaryotes > Bacteria > Actinomycetota > Mycobacterium)
The steps and any description are KEGG's general ones. This genome's genes are matched to them by orthology.
Only part of this genome's gene assignments is listed here.
Class: Environmental Information Processing > Signal transduction

[Interactions and regulation (reference wiring, genes placed by orthology)]
* narL induces expression of narG, narH and narI.
* Orthophosphate is linked to senX3 (relation type not given).
* kdpE induces expression of kdpA, kdpB and kdpC.
* CO is linked to MTY59_02940 [devS] (relation type not given).
* MTY59_02940 [devS] activates devR by phosphorylation.
* Nitric oxide is linked to MTY59_02940 [devS] (relation type not given).
* trcS activates trcR by phosphorylation.
* mtrB activates mtrA by phosphorylation.
* mtrA induces expression of dnaA.
* glnD activates glnB.

[Genes]
* narG (MTY59_31310): nitrate reductase / nitrite oxidoreductase, alpha subunit [K00370; EC 1.7.5.1, 1.7.99.-]
* narH (MTY59_31320): nitrate reductase / nitrite oxidoreductase, beta subunit [K00371; EC 1.7.5.1, 1.7.99.-]
* narI (MTY59_31340): nitrate reductase gamma subunit [K00374; EC 1.7.5.1, 1.7.99.-]
* cydA (MTY59_47190): cytochrome bd ubiquinol oxidase subunit I [K00425; EC 7.1.1.7]
* cydB (MTY59_47200): cytochrome bd ubiquinol oxidase subunit II [K00426; EC 7.1.1.7]
* atoB (MTY59_16270): acetyl-CoA acetyltransferase [K00626; EC 2.3.1.9]
* MTY59_17020: acetyl-CoA acetyltransferase [K00626; EC 2.3.1.9]
* MTY59_27700: acetyl-CoA acetyltransferase [K00626; EC 2.3.1.9]
* MTY59_28790: acetyl-CoA acetyltransferase [K00626; EC 2.3.1.9]
* fadA3 (MTY59_30190): acetyl-CoA acetyltransferase [K00626; EC 2.3.1.9]
* MTY59_37020: acetyl-CoA acetyltransferase [K00626; EC 2.3.1.9]
* glnD (MTY59_53890): [protein-PII] uridylyltransferase [K00990; EC 2.7.7.59]
* celA1 (MTY59_21660): endoglucanase [K01179; EC 3.2.1.4]
* kdpA (MTY59_29890): potassium-transporting ATPase potassium-binding subunit [K01546]
* kdpB (MTY59_29880): potassium-transporting ATPase ATP-binding subunit [K01547; EC 7.2.2.6]
* kdpC (MTY59_29870): potassium-transporting ATPase KdpC subunit [K01548]
* glnA2 (MTY59_38210): glutamine synthetase [K01915; EC 6.3.1.2]
* glnA1 (MTY59_38320): glutamine synthetase [K01915; EC 6.3.1.2]
* glnA3 (MTY59_42660): glutamine synthetase [K01915; EC 6.3.1.2]
* glnA4 (MTY59_53290): glutamine synthetase [K01915; EC 6.3.1.2]
* pstS2 (MTY59_04390): phosphate transport system substrate-binding protein [K02040]
* pstS1 (MTY59_04410): phosphate transport system substrate-binding protein [K02040]
* pstS3 (MTY59_06900): phosphate transport system substrate-binding protein [K02040]
* phoS3 (MTY59_26150): phosphate transport system substrate-binding protein [K02040]
* pstS2 (MTY59_28510): phosphate transport system substrate-binding protein [K02040]
* pstS2 (MTY59_28520): phosphate transport system substrate-binding protein [K02040]
* atoE (MTY59_26330): short-chain fatty acids transporter [K02106]
* dnaA (MTY59_15070): chromosomal replication initiator protein [K02313]
* glnB (MTY59_30050): nitrogen regulatory protein P-II 1 [K04751]
* glnB (MTY59_53900): nitrogen regulatory protein P-II 1 [K04751]
* htrA (MTY59_31870): serine protease Do [K04771; EC 3.4.21.107]
* mtrB (MTY59_04090): two-component system, OmpR family, sensor histidine kinase MtrB [K07654; EC 2.7.13.3]
* trcS (MTY59_29900): two-component system, OmpR family, sensor histidine kinase TrcS [K07656; EC 2.7.13.3]
* kdpE (MTY59_29850): two-component system, OmpR family, KDP operon response regulator KdpE [K07667]
* mprA (MTY59_28970): two-component system, OmpR family, response regulator MprA [K07669]
* mtrA (MTY59_04100): two-component system, OmpR family, response regulator MtrA [K07670]
* trcR (MTY59_29910): two-component system, OmpR family, response regulator TrcR [K07672]
* MTY59_02940: diguanylate cyclase [K07682; EC 2.7.13.3]
* narL (MTY59_26570): two-component system, NarL family, nitrate/nitrite response regulator NarL [K07684]
* devR (MTY59_02950): two-component system, NarL family, response regulator DevR [K07695]
* senX3 (MTY59_08860): two-component system, OmpR family, sensor histidine kinase SenX3 [K07768; EC 2.7.13.3]
* lpqR (MTY59_26370): zinc D-Ala-D-Ala dipeptidase [K08641; EC 3.4.13.22]
* ptpA (MTY59_38020): low molecular weight protein-tyrosine phosphatase [K25307; EC 3.1.3.48]
